Chorismate biosynthesis in Pseudomonas vranovensis

Class: Metabolic intermediate biosynthesis. Proteins placed by automatic annotation (unreviewed entries).

Sub-pathway: chorismate from D-erythrose 4-phosphate and phosphoenolpyruvate
Step 1 of 7: 3-deoxy-7-phosphoheptulonate synthase (EC 2.5.1.54). Genes: BHU25_16440 (A0A423DGH8), BHU25_08740 (A0A423DTW0)
  D-erythrose 4-phosphate + phosphoenolpyruvate + H2O = 7-phospho-2-dehydro-3-deoxy-D-arabino-heptonate + phosphate [RHEA:14717]
Step 2 of 7: 3-dehydroquinate synthase (EC 4.2.3.4). Genes: aroB (BHU25_03570, A0A423DXX0)
  7-phospho-2-dehydro-3-deoxy-D-arabino-heptonate = 3-dehydroquinate + phosphate [RHEA:21968]
Step 3 of 7: 3-dehydroquinate dehydratase (EC 4.2.1.10). Genes: aroQ (BHU25_23915, A0A423CZX8), aroQ (BHU25_05030, A0A423DYM6)
  3-dehydroquinate = 3-dehydroshikimate + H2O [RHEA:21096]
Step 4 of 7: shikimate dehydrogenase (NADP(+)) (EC 1.1.1.25). Genes: aroE (BHU25_18880, A0A248XBT4), aroE (BHU25_01500, A0A423E0Y5)
  shikimate + NADP(+) = 3-dehydroshikimate + NADPH + H(+) [RHEA:17737]
Step 5 of 7: shikimate kinase (EC 2.7.1.71). Genes: aroK (BHU25_03565, A0A423DXX9)
  shikimate + ATP = 3-phosphoshikimate + ADP + H(+) [RHEA:13121]
Step 6 of 7: 3-phosphoshikimate 1-carboxyvinyltransferase (EC 2.5.1.19). Genes: aroA (BHU25_20010, A0A423D4J3)
  3-phosphoshikimate + phosphoenolpyruvate = 5-O-(1-carboxyvinyl)-3-phosphoshikimate + phosphate [RHEA:21256]
Step 7 of 7: chorismate synthase (EC 4.2.3.5). Genes: aroC (BHU25_20280, A0A423D4P0)
  5-O-(1-carboxyvinyl)-3-phosphoshikimate = chorismate + phosphate [RHEA:21020]
